One subsystem of EMBL GEMs Kordia algicida OT 1, a genome-scale metabolic model of Kordia algicida OT 1: 5 reactions and 4 genes.
The model file names no subsystems; reactions are grouped by the subsystem or pathway that their identifiers have in BiGG, VMH, KEGG or MetaCyc, so a group may be only a fragment of its pathway.

reaction | equation | compartment | EC | gene rule | PMID
4 Hydroxyphenylpyruvateoxygen oxidoreductase | 3-(4-Hydroxyphenyl)pyruvate + O2 => CO2 + Homogentisate | cytosol | 1.13.11.27 | WP_007095690.1 | -
Homogentisateoxygen 1 2 oxidoreductase  decyclizing | O2 + Homogentisate => H+ + 4 Maleylacetoacetate | cytosol | 1.13.11.5 | WP_007095691.1 | -
Maleylacetoacetate isomerase | 4 Maleylacetoacetate => 4 Fumarylacetoacetate | cytosol | 5.2.1.2 | - | -
Fumarylacetoacetase | H2O + 4 Fumarylacetoacetate => Acetoacetate + Fumarate + H+ | cytosol | 3.7.1.2 | WP_007093566.1 | -
2-hydroxyhepta-2,4-diene-1,7-dioate isomerase | 2-Hydroxyhepta-2-4-dienedioate <=> 2-Oxohept-3-ene-1,7-dioate | cytosol | - | WP_007094748.1 | -

Genes: WP_007095690.1, WP_007093566.1, WP_007095691.1, WP_007094748.1

Subsystem: Tyrosine metabolism